Citrate cycle (TCA cycle) in Lachancea kluyveri
Subsystem of iPN730 (YeastsModels), a genome-scale metabolic model of Lachancea kluyveri. It holds 8 reactions and 13 genes.
The model file names no subsystems; reactions are grouped by the subsystem or pathway that their identifiers have in BiGG, VMH, KEGG or MetaCyc, so a group may be only a fragment of its pathway.

1. malate dehydrogenase mitochondrial, EC 1.1.1.299, 1.1.1.37
   L_Malate + NAD <=> H plus + NADH + Oxaloacetate  (mitochondria)
   Genes: PCCGCIGL_06646

2. citrate synthase, EC 2.3.3.1, 2.3.3.16, 2.3.3.3
   Acetyl_CoA + H2O + Oxaloacetate => Citrate + CoA + H plus  (mitochondria)
   Genes: PCCGCIGL_03073 or PCCGCIGL_00911

3. malate dehydrogenase peroxisomal, EC 1.1.1.299, 1.1.1.37
   L_Malate + NAD <=> H plus + NADH + Oxaloacetate  (peroxisome)
   Genes: PCCGCIGL_03808

4. Isocitrate dehydrogenase NAD, EC 1.1.1.286, 1.1.1.41
   Isocitrate + NAD => 2_Oxoglutarate + CO2 + NADH  (mitochondria)
   Genes: PCCGCIGL_03991 or PCCGCIGL_05700

5. oxoglutarate dehydrogenase (dihydrolipoamide S-succinyltransferase), EC 2.3.1.61
   CoA + S_Succinyldihydrolipoamide => Dihydrolipoamide + Succinyl_CoA  (mitochondria)
   Genes: PCCGCIGL_07634 or PCCGCIGL_00862 or PCCGCIGL_04055

6. Succinate:CoA ligase (ADP-forming), EC 6.2.1.5
   ATP + CoA + Succinate <=> ADP + Phosphate + Succinyl_CoA  (mitochondria)
   Genes: PCCGCIGL_05706 or PCCGCIGL_06863

7. malate dehydrogenase, EC 1.1.1.299, 1.1.1.37
   L_Malate + NAD <=> H plus + NADH + Oxaloacetate  (cytosol)
   Genes: PCCGCIGL_02438

8. pyruvate carboxylase, EC 6.4.1.1
   ATP + H2CO3 + Pyruvate => ADP + H plus + Oxaloacetate + Phosphate  (cytosol)
   Genes: PCCGCIGL_00435

Genes: PCCGCIGL_06646, PCCGCIGL_03808, PCCGCIGL_03991, PCCGCIGL_05700, PCCGCIGL_07634, PCCGCIGL_00862, PCCGCIGL_04055, PCCGCIGL_02438, PCCGCIGL_03073, PCCGCIGL_00911, PCCGCIGL_00435, PCCGCIGL_05706, PCCGCIGL_06863